Pathway: Sulfoquinovose metabolism - Bacillus tropicus
KEGG pathway btro00566
Organism: Bacillus tropicus (Prokaryotes > Bacteria > Bacilli > Bacillus)
The steps and any description are KEGG's general ones. This genome's genes are matched to them by orthology.
Only part of this genome's gene assignments is listed here.

Reactions
(2R)-3-Sulfolactate <=> 3-Sulfopyruvate. (2R)-3-Sulfolactate + NAD+ <=> 3-Sulfopyruvate + NADH + H+ (R07136, EC 1.1.1.37). Catalysed by malate dehydrogenase: mdh (FJR70_16695).
